GMP biosynthesis in Mycolicibacterium chitae

Class: Purine metabolism. Proteins placed by automatic annotation (unreviewed entries).

Sub-pathway: GMP from XMP (L-Gln route)
Step 1 of 1: GMP synthase (glutamine-hydrolyzing) (EC 6.3.5.2). Genes: guaA (NCTC10485_03672, A0A3S4VJZ8)
  XMP + L-glutamine + ATP + H2O = GMP + L-glutamate + AMP + diphosphate + 2 H(+) [RHEA:11680]
